L-asparagine biosynthesis III (tRNA-dependent)

Organism: Lactococcus lactis 1064-C11
Source: Lactococcus_lactis_1064_C11_PGDB PathoLogic 1.0 (computationally predicted pathway/genome database)

Steps:
1. tRNAAsn + L-aspartate + ATP => an L-aspartyl-[tRNAAsn] + diphosphate + AMP (EC 6.1.1.23; RXN490-3616)
   no enzyme is linked to this step in the database
2. ATP + an L-aspartyl-[tRNAAsn] => ADP + a 4-phosphooxy-L-aspartyl-[tRNAAsn] (RXN-20080)
   part of the overall reaction L-glutamine + an L-aspartyl-[tRNAAsn] + ATP + H2O => L-glutamate + an L-asparaginyl-[tRNAAsn] + phosphate + ADP + H+
   enzyme: Aspartyl/glutamyl-tRNA(Asn/Gln) amidotransferase subunit B, encoded by gatB (PPHIGDPK_01186)
   enzyme: Glutamyl-tRNA(Gln) amidotransferase subunit A, encoded by gatA (PPHIGDPK_01188)
   enzyme: Glutamyl-tRNA(Gln) amidotransferase subunit C, encoded by gatC (PPHIGDPK_01189)
3. L-glutamine + H2O => L-glutamate + ammonia + H+ (EC 3.5.1.38, 3.5.1.2; GLUTAMIN-RXN)
   part of the overall reaction L-glutamine + an L-aspartyl-[tRNAAsn] + ATP + H2O => L-glutamate + an L-asparaginyl-[tRNAAsn] + phosphate + ADP + H+
   enzyme: Aspartyl/glutamyl-tRNA(Asn/Gln) amidotransferase subunit B, encoded by gatB (PPHIGDPK_01186)
   enzyme: Glutamyl-tRNA(Gln) amidotransferase subunit A, encoded by gatA (PPHIGDPK_01188)
   enzyme: Glutamyl-tRNA(Gln) amidotransferase subunit C, encoded by gatC (PPHIGDPK_01189)
4. a 4-phosphooxy-L-aspartyl-[tRNAAsn] + ammonia => an L-asparaginyl-[tRNAAsn] + phosphate (RXN-20081)
   part of the overall reaction L-glutamine + an L-aspartyl-[tRNAAsn] + ATP + H2O => L-glutamate + an L-asparaginyl-[tRNAAsn] + phosphate + ADP + H+
   enzyme: Aspartyl/glutamyl-tRNA(Asn/Gln) amidotransferase subunit B, encoded by gatB (PPHIGDPK_01186)
   enzyme: Glutamyl-tRNA(Gln) amidotransferase subunit A, encoded by gatA (PPHIGDPK_01188)
   enzyme: Glutamyl-tRNA(Gln) amidotransferase subunit C, encoded by gatC (PPHIGDPK_01189)
   follows step 2

Genes (3): gatB, gatA, gatC

Identifier: PWY490-4
Synonyms: L-asparaginyl-tRNAasn biosynthesis via transamidation
Pathway class: L-asparagine Biosynthesis; Aminoacyl-tRNA Charging
Evidence: computational
